Organism: Gallus gallus

Receptors in cell-cell communication lists:
PTPRG (Receptor-type tyrosine-protein phosphatase gamma): listed by ConnectomeDB2025; inferred from the human pair; PMID 20133774

Ligand: CNTN5
Protein name: Contactin-5